Pathway: Bacterial secretion system - Amycolatopsis carbonis
KEGG pathway acab03070
Organism: Amycolatopsis carbonis (Prokaryotes > Bacteria > Actinomycetota > Amycolatopsis)
Projected from a reference pathway through KEGG orthologs, so not all of it need apply to this organism.
Class: Environmental Information Processing > Membrane transport

Gram-negative bacteria secrete a wide range of proteins whose functions include biogenesis of organelles, such as pilli and flagella, nutrient acquisition, virulence, and efflux of drugs and other toxins. Six distinct secretion systems have been shown to mediate protein export through the inner and outer membranes of Gram-negative bacteria. These pathways are highly conserved throughout the Gram-negative bacterial species. In Gram-positive bacteria, secreted proteins are commonly translocated across the single membrane by the Sec pathway or the two-arginine (Tat) pathway.

Genes
- secA2 (QRX50_01495): (GenBank) accessory Sec system translocase SecA2 [K03070; EC 7.4.2.8]
- secA (QRX50_15510): (GenBank) preprotein translocase subunit SecA [K03070; EC 7.4.2.8]
- secE (QRX50_04410): preprotein translocase subunit SecE [K03073]
- secF (QRX50_30060): preprotein translocase subunit SecF [K03074]
- secG (QRX50_42985): preprotein translocase subunit SecG [K03075]
- secY (QRX50_04130): preprotein translocase subunit SecY [K03076]
- ffh (QRX50_46955): (GenBank) signal recognition particle protein [K03106; EC 3.6.5.4]
- ftsY (QRX50_47175): fused signal recognition particle receptor [K03110]
- tatA (QRX50_32490): sec-independent protein translocase protein TatA [K03116]
- tatB (QRX50_02220): sec-independent protein translocase protein TatB [K03117]
- tatC (QRX50_32495): sec-independent protein translocase protein TatC [K03118]
- yajC (QRX50_30050): preprotein translocase subunit YajC [K03210]
- yidC (QRX50_08140): YidC/Oxa1 family membrane protein insertase [K03217]
- yidC (QRX50_17700): YidC/Oxa1 family membrane protein insertase [K03217]
